Organism: Thiosulfativibrio zosterae AkT22, genome GCF_011398155.1 (Gammaproteobacteria); 7 of 37 orthologous groups of one pathway present.

- FlgN, Flagellar biosynthesis/type III secretory pathway chaperone FlgN (COG3418): THMIRH_RS04100 (WP_173290895.1, 160 aa)
- MltE, Lytic murein transglycosylase or regulatory protein (may contain LysM/invasin domain), includes type III secretion system proteins IagB/IpgF/YsaH (COG0741): THMIRH_RS04180 (WP_173290910.1, 403 aa), THMIRH_RS08515 (WP_173291683.1, 645 aa), THMIRH_RS09955 (WP_173291944.1, 382 aa)
- SctL, Flagellar biosynthesis/Type III secretion system stator protein FliH/YscL/OrgB/HrpE, SctL family (COG1317): THMIRH_RS04470 (WP_173290961.1, 269 aa)
- SctN, Flagellar biosynthesis/Type III secretion system ATPase FliI/YscN/InvC/EscN, SctN family (COG1157): THMIRH_RS04475 (WP_173290962.1, 452 aa)
- SctQ, Flagellar biosynthesis/Type III secretion system protein FliN/YscQ/SpaO/HrcQ, SctQ family (COG1886): THMIRH_RS04515 (WP_173290970.1, 146 aa)
- YlqH, Type III secretion system substrate exporter, FlhB-like (COG2257): THMIRH_RS05300 (WP_173292395.1, 101 aa)
- YopM, Type III secretion system effector YopM, contains leucine-rich repeats (COG4886): THMIRH_RS04755 (WP_207710572.1, 455 aa), THMIRH_RS11590 (WP_173292247.1, 236 aa)
Not found in this genome: LcrH (COG6021), LcrQ (COG6030), SctA (COG6009), SctB (COG6010), SctD (COG6011), SctE (COG5613), SctF (COG6012), SctG (COG3126), SctI (COG6013), SctJ (COG4669), SctK (COG6014), SctO (COG6015), SctP (COG6016), SctR (COG4790), SctS (COG4794), SctT (COG4791), SctU (COG4792), SctV (COG4789), SctW (COG6017), SycN (COG6023), TyeA (COG6024), YopE (COG6025), YopH (COG5599), YopP (COG6026), YopR (COG6028), YopT (COG6029), YscB (COG6020), YscE (COG6019), YscG (COG6018), YscX (COG6022)

Pathway or system: Type III secretion system.
